A KEGG organism pathway
Organism: Paracoccus sediminicola (Prokaryotes > Bacteria > Alphaproteobacteria > Paracoccus)
Projected from a reference pathway through KEGG orthologs, so not all of it need apply to this organism.
Only part of this genome's gene assignments is listed here.

[Reactions]
4-Hydroxybenzoate + all-trans-Polyprenyl diphosphate => 4-Hydroxy-3-polyprenylbenzoate. all-trans-Polyprenyl diphosphate + 4-Hydroxybenzoate <=> 4-Hydroxy-3-polyprenylbenzoate + Diphosphate (R05000, EC 2.5.1.39). Catalysed by 4-hydroxybenzoate polyprenyltransferase: ubiA (PAF18_07645).
2-Methoxy-6-all-trans-polyprenyl-1,4-benzoquinol => 5-Methoxy-2-methyl-3-(all-trans-polyprenyl)benzene-1,4-diol. S-Adenosyl-L-methionine + 2-Methoxy-6-all-trans-polyprenyl-1,4-benzoquinol <=> S-Adenosyl-L-homocysteine + 5-Methoxy-2-methyl-3-(all-trans-polyprenyl)benzene-1,4-diol (R09737, EC 2.1.1.201). Catalysed by demethylmenaquinone methyltransferase / 2-methoxy-6-polyprenyl-1,4-benzoquinol methylase: ubiE (PAF18_15565).
Demethylmenaquinol => Menaquinol. Demethylmenaquinol + S-Adenosyl-L-methionine <=> Menaquinol + S-Adenosyl-L-homocysteine (R09736, EC 2.1.1.163). Catalysed by demethylmenaquinone methyltransferase / 2-methoxy-6-polyprenyl-1,4-benzoquinol methylase: ubiE.
2-Polyprenyl-6-hydroxyphenol => 2-Polyprenyl-6-methoxyphenol. 2-Polyprenyl-6-hydroxyphenol + S-Adenosyl-L-methionine <=> 2-Polyprenyl-6-methoxyphenol + S-Adenosyl-L-homocysteine (R08769, EC 2.1.1.222). Catalysed by 2-polyprenyl-6-hydroxyphenyl methylase / 3-demethylubiquinone-9 3-methyltransferase: ubiG (PAF18_13140).
3-Demethylubiquinol => Ubiquinol. S-Adenosyl-L-methionine + 3-Demethylubiquinol <=> S-Adenosyl-L-homocysteine + Ubiquinol (R12657, EC 2.1.1.64). Catalysed by 2-polyprenyl-6-hydroxyphenyl methylase / 3-demethylubiquinone-9 3-methyltransferase: ubiG.
3-(4-Hydroxyphenyl)pyruvate => Homogentisate. 3-(4-Hydroxyphenyl)pyruvate + Oxygen <=> Homogentisate + CO2 (R02521, EC 1.13.11.27). Catalysed by 4-hydroxyphenylpyruvate dioxygenase: hppD (PAF18_13235).
4-Hydroxybenzoyl-CoA => 4-Hydroxybenzoate. 4-Hydroxybenzoyl-CoA + H2O <=> 4-Hydroxybenzoate + CoA (R01301, EC 3.1.2.23). Catalysed by 4-hydroxybenzoyl-CoA thioesterase: PAF18_09145.
2-Polyprenyl-6-methoxy-1,4-benzoquinone + S-Adenosyl-L-methionine <=> 2-Polyprenyl-3-methyl-6-methoxy-1,4-benzoquinone + S-Adenosyl-L-homocysteine (R08774). Catalysed by demethylmenaquinone methyltransferase / 2-methoxy-6-polyprenyl-1,4-benzoquinol methylase: ubiE.

This pathway is Ubiquinone and other terpenoid-quinone biosynthesis - Paracoccus sediminicola.
KEGG pathway pdim00130
Class: Metabolism > Metabolism of cofactors and vitamins
